A KEGG organism pathway
Organism: Leopardus geoffroyi (Geoffroy's cat) (Eukaryotes > Animals > Mammals > Carnivora)
Genes are placed on KEGG's reference pathway by orthology. The organism may not use every step.

[Interactions and regulation (reference wiring, genes placed by orthology)]
- LYN phosphorylates CD79A, CD79B, BTK, SYK and CD19.
- LYN activates DAPP1 by phosphorylation.
- SYK phosphorylates BLNK and PLCG2.
- SYK activates PIK3AP1 by phosphorylation.
- BLNK binds BTK and GRB2.
- BTK phosphorylates PLCG2.
- PLCG2 binds BLNK.
- PLCG2 is linked to RASGRP3 and PRKCB via Diacylglycerol.
- PLCG2 activates D-myo-Inositol 1,4,5-trisphosphate.
- PRKCB activates CARD11 by phosphorylation.
- RASGRP3 activates HRAS/KRAS/NRAS.
- HRAS/KRAS/NRAS acts indirectly on FOS/JUN.
- HRAS/KRAS/NRAS activates RAF1.
- RAF1 activates MAP2K1/MAP2K2 by phosphorylation.
- MAP2K1/MAP2K2 activates MAPK1/MAPK3 by phosphorylation.
- MAPK1/MAPK3 activates FOS/JUN by phosphorylation.
- GRB2 binds SOS1/SOS2.
- SOS1/SOS2 activates RASGRP3.
- PIK3AP1 binds PIK3CD group (PIK3CD, PIK3CA, PIK3CB, PIK3R1, PIK3R2, 123597809 [PIK3R1_2_3]).
- PIK3CD group is linked to AKT2/AKT1/AKT3 via Phosphatidylinositol-3,4,5-trisphosphate.
- AKT2/AKT1/AKT3 inhibits GSK3B by phosphorylation.
- AKT2/AKT1/AKT3 phosphorylates the complex of IKBKB + IKBKG + CHUK.
- DAPP1 activates RAC1/RAC2/RAC3.
- CD19 activates PIK3CD group and VAV2/VAV3/VAV1.
- PTPN6 binds LILRA5 group (LILRA5, 123578584 [LILR], 123578585 [LILR], 123578601 [LILR], 123578602 [LILR], 123578604 [LILR], 123578606 [LILR]), CD22 and CD72.
- PTPN6 inhibits BTK and SYK by dephosphorylation.
- BLK activates PLCG2 by phosphorylation.
- VAV2/VAV3/VAV1 binds BLNK.
- VAV2/VAV3/VAV1 activates RAC1/RAC2/RAC3.
- Calcium cation activates PPP3CB group (PPP3CB, PPP3CC, PPP3CA, PPP3R1, PPP3R2).
- PPP3CB group dephosphorylates NFATC2/NFATC1/NFATC3.
- INPP5D/INPPL1 binds FCGR2B.
- INPP5D/INPPL1 inhibits Phosphatidylinositol-3,4,5-trisphosphate by dephosphorylation.
- The complex of MALT1 + BCL10 + CARD11 activates IKBKG by ubiquitination.
- IKBKB phosphorylates NFKBIB/NFKBIA.
- NFKBIB/NFKBIA dissociates from NFKB1/RELA.

[Genes]
- PIK3CD (123599786): phosphatidylinositol-4,5-bisphosphate 3-kinase catalytic subunit alpha/beta/delta [K00922; EC 2.7.1.153]
- PIK3CA (123611221): phosphatidylinositol-4,5-bisphosphate 3-kinase catalytic subunit alpha/beta/delta [K00922; EC 2.7.1.153]
- PIK3CB (123611503): phosphatidylinositol-4,5-bisphosphate 3-kinase catalytic subunit alpha/beta/delta [K00922; EC 2.7.1.153]
- NFKB1 (123594761): nuclear factor NF-kappa-B p105 subunit [K02580]
- NFKBIB (123578984): NF-kappa-B inhibitor beta [K02581]
- 123597809: phosphoinositide-3-kinase regulatory subunit alpha/beta/delta [K02649]
- PIK3R1 (123606583): phosphoinositide-3-kinase regulatory subunit alpha/beta/delta [K02649]
- PIK3R2 (123607407): phosphoinositide-3-kinase regulatory subunit alpha/beta/delta [K02649]
- HRAS (123602147): GTPase HRas [K02833]
- GSK3B (123610928): glycogen synthase kinase 3 beta [K03083; EC 2.7.11.26]
- INPP5D (123599649): phosphatidylinositol-3,4,5-trisphosphate 5-phosphatase 1 [K03084; EC 3.1.3.86]
- SOS1 (123581212): son of sevenless [K03099]
- SOS2 (123583804): son of sevenless [K03099]
- 123587007: complement receptor type 2-like isoform X1 [K04012]
- PPP3CB (123577392): serine/threonine-protein phosphatase 2B catalytic subunit [K04348; EC 3.1.3.16]
- PPP3CC (123587585): serine/threonine-protein phosphatase 2B catalytic subunit [K04348; EC 3.1.3.16]
- PPP3CA (123594809): serine/threonine-protein phosphatase 2B catalytic subunit [K04348; EC 3.1.3.16]
- GRB2 (123604564): growth factor receptor-bound protein 2 [K04364]
- RAF1 (123605995): RAF proto-oncogene serine/threonine-protein kinase [K04366; EC 2.7.11.1]
- MAP2K1 (123582852): mitogen-activated protein kinase kinase 1 [K04368; EC 2.7.12.2]
- MAP2K2 (123605114): mitogen-activated protein kinase kinase 2 [K04369; EC 2.7.12.2]
- MAPK1 (123587689): mitogen-activated protein kinase 1/3 [K04371; EC 2.7.11.24]
- MAPK3 (123589819): mitogen-activated protein kinase 1/3 [K04371; EC 2.7.11.24]
- FOS (123584094): proto-oncogene protein c-fos [K04379]
- RAC1 (123589226): Ras-related C3 botulinum toxin substrate 1 [K04392]
- NFATC1 (123587919): nuclear factor of activated T-cells, cytoplasmic 1 [K04446]
- JUN (123597974): transcription factor AP-1 [K04448]
- AKT2 (123578945): RAC serine/threonine-protein kinase [K04456; EC 2.7.11.1]
- AKT1 (123584351): RAC serine/threonine-protein kinase [K04456; EC 2.7.11.1]
- AKT3 (123585219): RAC serine/threonine-protein kinase [K04456; EC 2.7.11.1]
- CHUK (123576947): inhibitor of nuclear factor kappa-B kinase subunit alpha [K04467; EC 2.7.11.10]
- NFKBIA (123583563): NF-kappa-B inhibitor alpha [K04734]
- RELA (123602296): transcription factor p65 [K04735]
- PTPN6 (123591695): tyrosine-protein phosphatase non-receptor type 6 [K05697; EC 3.1.3.48]
- VAV2 (123593533): guanine nucleotide exchange factor VAV [K05730]
- VAV3 (123598355): guanine nucleotide exchange factor VAV [K05730]
- VAV1 (123605214): guanine nucleotide exchange factor VAV [K05730]
- LYN (123586240): tyrosine-protein kinase Lyn [K05854; EC 2.7.10.2]
- SYK (123593801): spleen tyrosine kinase [K05855; EC 2.7.10.2]
- PLCG2 (123577697): phosphatidylinositol phospholipase C, gamma-2 [K05859; EC 3.1.4.11]
- PPP3R1 (123580885): serine/threonine-protein phosphatase 2B regulatory subunit [K06268]
- PPP3R2 (123593663): serine/threonine-protein phosphatase 2B regulatory subunit [K06268]
- CD19 (123589064): (RefSeq) B-lymphocyte antigen CD19 isoform X1 [K06465]
- CD22 (123578214): (RefSeq) B-cell receptor CD22 isoform X1 [K06467]
- CD72 (123593707): (RefSeq) B-cell differentiation antigen CD72 isoform X1 [K06504]
- CD79A (123578861): (RefSeq) B-cell antigen receptor complex-associated protein alpha chain [K06506]
- CD79B (123603930): (RefSeq) B-cell antigen receptor complex-associated protein beta chain isoform X1 [K06507]
- CD81 (123602090): (RefSeq) CD81 antigen [K06508]
- 123578584: leukocyte immunoglobulin-like receptor subfamily B member 3 isoform X1 [K06512]
- 123578585: leukocyte immunoglobulin-like receptor subfamily A member 6 isoform X1 [K06512]
- 123578601: leukocyte immunoglobulin-like receptor subfamily A member 6 isoform X1 [K06512]
- 123578602: leukocyte immunoglobulin-like receptor subfamily B member 3 isoform X1 [K06512]
- 123578604: leukocyte immunoglobulin-like receptor subfamily A member 2 isoform X1 [K06512]
- 123578606: leukocyte immunoglobulin-like receptor subfamily B member 4 isoform X1 [K06512]
- LILRA5 (123578608): (RefSeq) leukocyte immunoglobulin-like receptor subfamily A member 5 isoform X1 [K06512]
- IKBKB (123588320): inhibitor of nuclear factor kappa-B kinase subunit beta [K07209; EC 2.7.11.10]
- IKBKG (123594797): inhibitor of nuclear factor kappa-B kinase subunit gamma [K07210]
- CARD11 (123588712): caspase recruitment domain-containing protein 11 [K07367]
- BCL10 (123598156): B-cell CLL/lymphoma 10 [K07368]
- MALT1 (123588072): mucosa-associated lymphoid tissue lymphoma translocation protein 1 [K07369; EC 3.4.22.-]
- BTK (123594175): Bruton agammaglobulinemia tyrosine kinase [K07370; EC 2.7.10.2]
- BLNK (123576879): B-cell linker protein [K07371]
- KRAS (123591324): GTPase KRas [K07827]
- NRAS (123598503): GTPase NRas [K07828]
- RAC2 (123590366): Ras-related C3 botulinum toxin substrate 2 [K07860]
- RAC3 (123604163): Ras-related C3 botulinum toxin substrate 3 [K07861]
- BLK (123589787): B lymphoid tyrosine kinase [K08890; EC 2.7.10.2]
- DAPP1 (123594943): dual adapter for phosphotyrosine and 3-phosphotyrosine and 3-phosphoinositide [K12229]
- PIK3AP1 (123576884): phosphoinositide 3-kinase adapter protein 1 [K12230]
- RASGRP3 (123581256): RAS guanyl-releasing protein 3 [K12362]
- FCGR2B (123586326): (RefSeq) low affinity immunoglobulin gamma Fc region receptor II-b isoform X1 [K12560]
- INPPL1 (123601210): phosphatidylinositol-3,4,5-trisphosphate 5-phosphatase 2 [K15909; EC 3.1.3.86]
- NFATC2 (123580006): nuclear factor of activated T-cells, cytoplasmic 2 [K17332]
- NFATC3 (123579341): nuclear factor of activated T-cells, cytoplasmic 3 [K17333]
- PRKCB (123589468): classical protein kinase C beta type [K19662; EC 2.7.11.13]
- 123602161: interferon-induced transmembrane protein 1-like [K19831]
- 123602162: interferon-induced transmembrane protein 1-like [K19831]

The pathway described above: B cell receptor signaling pathway - Leopardus geoffroyi (Geoffroy's cat)
KEGG pathway lgf04662
Class: Organismal Systems > Immune system

B cells are an important component of adaptive immunity. They produce and secrete millions of different antibody molecules, each of which recognizes a different (foreign) antigen. The B cell receptor (BCR) is an integral membrane protein complex that is composed of two immunoglobulin (Ig) heavy chains, two Ig light chains and two heterodimers of Ig-alpha and Ig-beta. After BCR ligation by antigen, three main protein tyrosine kinases (PTKs) -the SRC-family kinase LYN, SYK and the TEC-family kinase BTK- are activated. Phosphatidylinositol 3-kinase (PI3K) and phospholipase C-gamma 2 (PLC-gamma 2) are important downstream effectors of BCR signalling. This signalling ultimately results in the expression of immediate early genes that further activate the expression of other genes involved in B cell proliferation, differentiation and Ig production as well as other processes.
